EMBL GEMs Magnetospirillum marisnigri SP 1: Valine, leucine, and isoleucine metabolism
Organism: Magnetospirillum marisnigri SP 1
14 reactions and 12 genes.
The model file names no subsystems; reactions are grouped by the subsystem or pathway that their identifiers have in BiGG, VMH, KEGG or MetaCyc, so a group may be only a fragment of its pathway.

1. 2-aceto-2-hydroxybutanoate synthase, EC 2.2.1.6
   2-Oxobutanoate + H+ + Pyruvate → (S)-2-Aceto-2-hydroxybutanoate + CO2  (cytosol)
   Genes: WP_068493081.1 and WP_068493122.1

2. Ketol-acid reductoisomerase (2-Acetolactate), EC 1.1.1.86
   (S)-2-Aceto-2-hydroxybutanoate + H+ + NADPH ⇌ (R)-2,3-Dihydroxy-3-methylpentanoate + NADP+  (cytosol)
   Genes: WP_068493080.1

3. Dihydroxy-acid dehydratase (2,3-dihydroxy-3-methylpentanoate), EC 4.2.1.9
   (R)-2,3-Dihydroxy-3-methylpentanoate → (S)-3-Methyl-2-oxopentanoate + H2O  (cytosol)
   Genes: WP_068495851.1 or WP_082914975.1

4. Isoleucine transaminase, EC 2.6.1.42
   2-Oxoglutarate + L-Isoleucine ⇌ (S)-3-Methyl-2-oxopentanoate + L-Glutamate  (cytosol)
   Genes: WP_068494854.1

5. Leucine transaminase (irreversible), EC 2.6.1.67
   4-Methyl-2-oxopentanoate + L-Glutamate → 2-Oxoglutarate + L-Leucine  (cytosol)
   Genes: WP_068494854.1

6. Valine transaminase, EC 2.6.1.6
   2-Oxoglutarate + L-Valine ⇌ 3-Methyl-2-oxobutanoate + L-Glutamate  (cytosol)
   Genes: WP_068494854.1

7. 2-isopropylmalate synthase, EC 2.3.3.13
   3-Methyl-2-oxobutanoate + Acetyl-CoA + H2O → 3-Carboxy-3-hydroxy-4-methylpentanoate + CoA + H+  (cytosol)
   Genes: WP_068491470.1 or WP_068493074.1 or WP_068494335.1

8. 2-isopropylmalate hydratase, EC 4.2.1.33
   2-Isopropylmaleate + H2O ⇌ 3-Carboxy-3-hydroxy-4-methylpentanoate  (cytosol)
   Genes: WP_068493487.1 or (WP_068493485.1 and WP_068493487.1)

9. Acetolactate synthase, EC 2.2.1.6
   H+ + 2 Pyruvate → (S)-2-Acetolactate + CO2  (cytosol)
   Genes: WP_068493081.1 and WP_068493122.1

10. Ketol-acid reductoisomerase (2,3-dihydroxy-3-methylbutanoate), EC 1.1.1.86
   (R)-2,3-Dihydroxy-3-methylbutanoate + NADP+ ⇌ (S)-2-Acetolactate + H+ + NADPH  (cytosol)
   Genes: WP_068493080.1

11. Dihydroxy-acid dehydratase (2,3-dihydroxy-3-methylbutanoate), EC 4.2.1.9
   (R)-2,3-Dihydroxy-3-methylbutanoate → 3-Methyl-2-oxobutanoate + H2O  (cytosol)
   Genes: WP_068495851.1 or WP_082914975.1

12. 3-isopropylmalate dehydrogenase, EC 1.1.1.85
   3-Carboxy-2-hydroxy-4-methylpentanoate + NAD+ → 3-Carboxy-4-methyl-2-oxopentanoate + H+ + NADH  (cytosol)
   Genes: WP_068493483.1

13. 2-Oxo-4-methyl-3-carboxypentanoate decarboxylation, EC 1.1.1.85
   3-Carboxy-4-methyl-2-oxopentanoate + H+ → 4-Methyl-2-oxopentanoate + CO2  (cytosol)
   Genes: none (spontaneous)

14. 3-isopropylmalate dehydratase, EC 4.2.1.33
   3-Carboxy-2-hydroxy-4-methylpentanoate ⇌ 2-Isopropylmaleate + H2O  (cytosol)
   Genes: WP_068493487.1 or (WP_068493485.1 and WP_068493487.1)

Genes: WP_068493081.1, WP_068493122.1, WP_068495851.1, WP_082914975.1, WP_068494854.1, WP_068493483.1, WP_068493487.1, WP_068493485.1, WP_068491470.1, WP_068493074.1, WP_068494335.1, WP_068493080.1